Organism: Erigeron canadensis
Source: MapMan bin assignment (PLAZA 5.0)

Genes assigned to this bin (5):
ECA247G1170, ECA233G2419, ECA233G3001, ECA246G3830, ECA232G3370

MapMan bin: Cell wall organisation > hemicellulose > heteromannan > biosynthesis > mannan synthase activities > mannan synthase (CSLD)
Identifier: 21.2.3.1.1.2
Parent bin: Cell wall organisation > hemicellulose > heteromannan > biosynthesis > mannan synthase activities
